EMBL GEMs Clostridium argentinense 89G: Transport, extracellular
Organism: Clostridium argentinense 89G
34 reactions and 16 genes.
The model file names no subsystems; reactions are grouped by the subsystem or pathway that their identifiers have in BiGG, VMH, KEGG or MetaCyc, so a group may be only a fragment of its pathway.

1. Acetoacetate transport via proton symport
   Acetoacetate [extracellular space] + H+ [extracellular space] <-> Acetoacetate [cytosol] + H+ [cytosol]
   Genes: WP_039635091.1

2. Acetaldehyde reversible transport
   Acetaldehyde [extracellular space] <-> Acetaldehyde [cytosol]
   Genes: none (spontaneous)

3. L alanine reversible transport via proton symport
   L-Alanine [extracellular space] + H+ [extracellular space] <-> L-Alanine [cytosol] + H+ [cytosol]
   Genes: WP_039629799.1 or WP_039630094.1

4. Alanine-Sodium symporter
   L-Alanine [extracellular space] + Sodium [extracellular space] -> L-Alanine [cytosol] + Sodium [cytosol]
   Genes: WP_039629799.1

5. L arganine reversible transport via proton symport
   L-Arginine [extracellular space] + H+ [extracellular space] -> L-Arginine [cytosol] + H+ [cytosol]
   Genes: WP_039630356.1

6. Butyrate transport via proton symport, reversible
   Butyrate (n-C4:0) [extracellular space] + H+ [extracellular space] <-> Butyrate (n-C4:0) [cytosol] + H+ [cytosol]
   Genes: WP_039635091.1

7. Benzoate transport (diffusion)
   Benzoate [extracellular space] <-> Benzoate [cytosol]
   Genes: none (spontaneous)

8. Lysine/Cadaverine antiporter
   1,5-Diaminopentane [cytosol] + H+ [extracellular space] + L-Lysine [extracellular space] -> H+ [cytosol] + L-Lysine [cytosol] + 1,5-Diaminopentane [extracellular space]

9. LYStiDF
   L-Lysine [extracellular space] <-> L-Lysine [cytosol]

10. Citrate transport via sodium symport
   Citrate [extracellular space] + Sodium [extracellular space] -> Citrate [cytosol] + Sodium [cytosol]
   Genes: WP_039636683.1

11. CO2 transporter via diffusion
   CO2 [extracellular space] <-> CO2 [cytosol]
   Genes: none (spontaneous)

12. CO transporter via diffusion
   Carbon monoxide [cytosol] <-> Carbon monoxide [extracellular space]

13. Deoxyadenosine transport in via proton symport
   Deoxyadenosine [extracellular space] + H+ [extracellular space] -> Deoxyadenosine [cytosol] + H+ [cytosol]
   Genes: WP_039634303.1

14. Deoxycytidine transport in via proton symport
   Deoxycytidine [extracellular space] + H+ [extracellular space] -> Deoxycytidine [cytosol] + H+ [cytosol]
   Genes: WP_039634303.1

15. Deoxyribose transport via ABC system
   ATP [cytosol] + H2O [cytosol] + Deoxyribose [extracellular space] -> ADP [cytosol] + H+ [cytosol] + Phosphate [cytosol] + Deoxyribose [cytosol]

16. Deoxyuridine transport in via proton symport
   Deoxyuridine [extracellular space] + H+ [extracellular space] -> Deoxyuridine [cytosol] + H+ [cytosol]
   Genes: WP_039634303.1

17. Glycine reversible transport via proton symport
   Glycine [extracellular space] + H+ [extracellular space] <-> Glycine [cytosol] + H+ [cytosol]
   Genes: WP_039629799.1

18. Glutathione transport
   Reduced glutathione [extracellular space] -> Reduced glutathione [cytosol]

19. Guanine reversible transport via proton symport
   Guanine [extracellular space] + H+ [extracellular space] -> Guanine [cytosol] + H+ [cytosol]
   Genes: WP_039631480.1 or WP_039634953.1

20. H2O transport via diffusion
   H2O [extracellular space] <-> H2O [cytosol]
   Genes: none (spontaneous)

21. H2St
   Hydrogen sulfide [extracellular space] <-> Hydrogen sulfide [cytosol]
   Genes: none (spontaneous)

22. Hypoxanthine reversible transport via proton symport
   H+ [extracellular space] + Hypoxanthine [extracellular space] -> H+ [cytosol] + Hypoxanthine [cytosol]
   Genes: WP_039631480.1 or WP_039634953.1

23. L-idonate transport via proton symport, reversible, EC 3.6.3
   H+ [extracellular space] + L-Idonate [extracellular space] <-> H+ [cytosol] + L-Idonate [cytosol]
   Genes: WP_039636450.1

24. Potassium reversible transport  via proton symport
   H+ [extracellular space] + Potassium [extracellular space] -> H+ [cytosol] + Potassium [cytosol]
   Genes: WP_039631145.1 or (WP_039631145.1 and WP_039631681.1)

25. Sodium proton antiporter  HNA is 11
   Sodium [cytosol] + H+ [extracellular space] -> H+ [cytosol] + Sodium [extracellular space]
   Genes: WP_039630143.1 or WP_039633647.1

26. Sodium proton antiporter (H:NA is 1.5)
   2 Sodium [cytosol] + 3 H+ [extracellular space] -> 3 H+ [cytosol] + 2 Sodium [extracellular space]
   Genes: WP_039631168.1

27. Nicotinamide acid uptake
   Nicotinamide [extracellular space] -> Nicotinamide [cytosol]

28. Ammonia reversible transport
   Ammonium [extracellular space] <-> Ammonium [cytosol]
   Genes: none (spontaneous)

29. O2 transport  diffusion
   O2 [extracellular space] <-> O2 [cytosol]
   Genes: none (spontaneous)

30. Pantothenate sodium symporter
   Sodium [extracellular space] + (R)-Pantothenate [extracellular space] <-> Sodium [cytosol] + (R)-Pantothenate [cytosol]

31. Putrescine/ornithine antiporter
   Ornithine [cytosol] + Putrescine [extracellular space] <-> Putrescine [cytosol] + Ornithine [extracellular space]
   Genes: WP_039632361.1

32. Spermidine transport out via proton antiport
   Spermidine [cytosol] + H+ [extracellular space] -> H+ [cytosol] + Spermidine [extracellular space]

33. Uracil transport via facilated diffusion
   Uracil [extracellular space] <-> Uracil [cytosol]
   Genes: WP_039633425.1

34. Uridine transport in via proton symport
   H+ [extracellular space] + Uridine [extracellular space] -> H+ [cytosol] + Uridine [cytosol]
   Genes: WP_039634303.1